EMBL GEMs Streptomyces oceani SCSIO 02100: Cell Envelope Biosynthesis
Organism: Streptomyces oceani SCSIO 02100
114 reactions and 49 genes.
The model file names no subsystems; reactions are grouped by the subsystem or pathway that their identifiers have in BiGG, VMH, KEGG or MetaCyc, so a group may be only a fragment of its pathway.

1. 3-oxoacyl-[acyl-carrier-protein] reductase (n-C4:0), EC 1.1.1.100
   Acetoacetyl-ACP + H+ + NADPH <-> (3R)-3-Hydroxyacyl-[acyl-carrier protein] + NADP+  (cytosol)
   Genes: WP_070195620.1 or WP_070198773.1 or WP_070199077.1 or WP_079166139.1

2. 3-hydroxyacyl-[acyl-carrier-protein] dehydratase (n-C4:0), EC 4.2.1.58
   (3R)-3-Hydroxyacyl-[acyl-carrier protein] -> But-2-enoyl-[acyl-carrier protein] + H2O  (cytosol)

3. Enoyl-[acyl-carrier-protein] reductase (NADH) (n-C4:0), EC 2.3.1.-
   But-2-enoyl-[acyl-carrier protein] + H+ + NADH -> Butyryl-ACP (n-C4:0ACP) + NAD+  (cytosol)

4. 3-oxoacyl-[acyl-carrier-protein] synthase (n-C6:0), EC 2.3.1.86
   Butyryl-ACP (n-C4:0ACP) + H+ + Malonyl-[acyl-carrier protein] -> 3-Oxohexanoyl-[acyl-carrier protein] + Acyl carrier protein + CO2  (cytosol)
   Genes: WP_070194818.1 or WP_070196665.1 or WP_070196983.1

5. 3-oxoacyl-[acyl-carrier-protein] reductase (n-C6:0), EC 2.3.1.86
   3-Oxohexanoyl-[acyl-carrier protein] + H+ + NADPH <-> (R)-3-Hydroxyhexanoyl-[acyl-carrier protein] + NADP+  (cytosol)
   Genes: WP_070195620.1 or WP_070198773.1 or WP_070199077.1 or WP_079166139.1

6. 3-hydroxyacyl-[acyl-carrier-protein] dehydratase (n-C6:0), EC 4.2.1.59
   (R)-3-Hydroxyhexanoyl-[acyl-carrier protein] -> H2O + Trans-Hex-2-enoyl-[acyl-carrier protein]  (cytosol)

7. Enoyl-[acyl-carrier-protein] reductase (NADPH) (n-C6:0), EC 2.3.1.86
   H+ + NADPH + Trans-Hex-2-enoyl-[acyl-carrier protein] -> Hexanoyl-ACP (n-C6:0ACP) + NADP+  (cytosol)

8. 3-oxoacyl-[acyl-carrier-protein] synthase (n-C8:0), EC 2.3.1.86
   H+ + Hexanoyl-ACP (n-C6:0ACP) + Malonyl-[acyl-carrier protein] -> 3-Oxooctanoyl-[acyl-carrier protein] + Acyl carrier protein + CO2  (cytosol)
   Genes: WP_070194818.1 or WP_070196665.1 or WP_070196983.1

9. 3-oxoacyl-[acyl-carrier-protein] reductase (n-C8:0), EC 2.3.1.86
   3-Oxooctanoyl-[acyl-carrier protein] + H+ + NADPH <-> (R)-3-Hydroxyoctanoyl-[acyl-carrier protein] + NADP+  (cytosol)
   Genes: WP_070195620.1 or WP_070198773.1 or WP_070199077.1 or WP_079166139.1

10. Acyl-[acyl-carrier-protein] synthetase (n-C14:0), EC 6.2.1.20
   Acyl carrier protein + ATP + Tetradecanoate (n-C14:0) -> AMP + Myristoyl-ACP (n-C14:0ACP) + Diphosphate  (cytosol)
   Genes: WP_070195476.1 or WP_070195911.1

11. 3-oxoacyl-[acyl-carrier-protein] synthase (n-C16:0), EC 2.3.1.86
   H+ + Malonyl-[acyl-carrier protein] + Myristoyl-ACP (n-C14:0ACP) -> 3-Oxohexadecanoyl-[acyl-carrier protein] + Acyl carrier protein + CO2  (cytosol)
   Genes: WP_070194818.1 or WP_070196665.1 or WP_070196983.1

12. 3-oxoacyl-[acyl-carrier-protein] reductase (n-C16:0), EC 2.3.1.86
   3-Oxohexadecanoyl-[acyl-carrier protein] + H+ + NADPH <-> R-3-hydroxypalmitoyl-[acyl-carrier protein] + NADP+  (cytosol)
   Genes: WP_070195620.1 or WP_070198773.1 or WP_070199077.1 or WP_079166139.1

13. 3-hydroxyacyl-[acyl-carrier-protein] dehydratase (n-C16:0), EC 4.2.1.59
   R-3-hydroxypalmitoyl-[acyl-carrier protein] -> H2O + Trans-Hexadec-2-enoyl-[acyl-carrier protein]  (cytosol)

14. Enoyl-[acyl-carrier-protein] reductase (NADPH) (n-C16:0), EC 1.3.1.10
   H+ + NADPH + Trans-Hexadec-2-enoyl-[acyl-carrier protein] -> NADP+ + Palmitoyl-ACP (n-C16:0ACP)  (cytosol)

15. 3-oxoacyl-[acyl-carrier-protein] synthase (n-C18:0), EC 2.3.1.41
   H+ + Malonyl-[acyl-carrier protein] + Palmitoyl-ACP (n-C16:0ACP) -> 3-Oxooctadecanoyl-[acyl-carrier protein] + Acyl carrier protein + CO2  (cytosol)
   Genes: WP_070194818.1 or WP_070196665.1 or WP_070196983.1

16. 3-oxoacyl-[acyl-carrier-protein] reductase (n-C18:0), EC 1.1.1.100
   3-Oxooctadecanoyl-[acyl-carrier protein] + H+ + NADPH <-> (R)-3-Hydroxyoctadecanoyl-[acyl-carrier protein] + NADP+  (cytosol)
   Genes: WP_070195620.1 or WP_070198773.1 or WP_070199077.1 or WP_079166139.1

17. 3-hydroxyacyl-[acyl-carrier-protein] dehydratase (n-C18:0), EC 4.2.1.61
   (R)-3-Hydroxyoctadecanoyl-[acyl-carrier protein] -> H2O + Trans-octadec-2-enoyl-[acyl-carrier protein]  (cytosol)

18. Enoyl-[acyl-carrier-protein] reductase (NADPH) (n-C18:0), EC 1.3.1.10
   H+ + NADPH + Trans-octadec-2-enoyl-[acyl-carrier protein] -> NADP+ + Octadecanoyl-ACP (n-C18:0ACP)  (cytosol)

19. Acyl-[acyl-carrier-protein] synthetase  (n-C14:1), EC 6.2.1.20
   Acyl carrier protein + ATP + Tetradecenoate (n-C14:1) -> AMP + Diphosphate + Cis-tetradec-7-enoyl-[acyl-carrier protein] (n-C14:1)  (cytosol)
   Genes: WP_070195476.1 or WP_070195911.1

20. 3-oxoacyl-[acyl-carrier-protein] synthase (n-C16:1), EC 2.3.1.41
   H+ + Malonyl-[acyl-carrier protein] + Cis-tetradec-7-enoyl-[acyl-carrier protein] (n-C14:1) -> 3-oxo-cis-palm-9-eoyl-[acyl-carrier protein] + Acyl carrier protein + CO2  (cytosol)
   Genes: WP_070194818.1 or WP_070196665.1

21. 3-oxoacyl-[acyl-carrier-protein] reductase (n-C16:1), EC 1.1.1.100
   3-oxo-cis-palm-9-eoyl-[acyl-carrier protein] + H+ + NADPH -> (R)-3-hydroxy-cis-palm-9-eoyl-[acyl-carrier protein] + NADP+  (cytosol)
   Genes: WP_070195620.1 or WP_070198773.1 or WP_070199077.1 or WP_079166139.1

22. 3-hydroxyacyl-[acyl-carrier-protein] dehydratase (n-C16:1), EC 4.2.1.61
   (R)-3-hydroxy-cis-palm-9-eoyl-[acyl-carrier protein] -> H2O + Trans-3-cis-9-palmitoleoyl-[acyl-carrier protein]  (cytosol)

23. Enoyl-[acyl-carrier-protein] reductase (NADH) (n-C16:1), EC 1.3.1.9
   H+ + NADH + Trans-3-cis-9-palmitoleoyl-[acyl-carrier protein] -> Cis-hexadec-9-enoyl-[acyl-carrier protein] (n-C16:1) + NAD+  (cytosol)

24. 3-oxoacyl-[acyl-carrier-protein] synthase (n-C18:1), EC 2.3.1.179
   H+ + Cis-hexadec-9-enoyl-[acyl-carrier protein] (n-C16:1) + Malonyl-[acyl-carrier protein] -> 3-oxo-cis-vacc-11-enoyl-[acyl-carrier protein] + Acyl carrier protein + CO2  (cytosol)
   Genes: WP_070194818.1 or WP_070196665.1 or WP_070196983.1

25. 3-oxoacyl-[acyl-carrier-protein] reductase (n-C18:1), EC 1.1.1.100
   3-oxo-cis-vacc-11-enoyl-[acyl-carrier protein] + H+ + NADPH -> (R)-3-hydroxy-cis-vacc-11-enoyl-[acyl-carrier protein] + NADP+  (cytosol)
   Genes: WP_070195620.1 or WP_070198773.1 or WP_070199077.1 or WP_079166139.1

26. 3-hydroxyacyl-[acyl-carrier-protein] dehydratase (n-C18:1), EC 4.2.1.61
   (R)-3-hydroxy-cis-vacc-11-enoyl-[acyl-carrier protein] -> H2O + Trans-3-cis-11-vacceoyl-[acyl-carrier protein]  (cytosol)

27. Enoyl-[acyl-carrier-protein] reductase (NADPH) (n-C18:1), EC 1.3.1.10
   H+ + NADPH + Trans-3-cis-11-vacceoyl-[acyl-carrier protein] -> NADP+ + Cis-octadec-11-enoyl-[acyl-carrier protein] (n-C18:1)  (cytosol)

28. Acyl-[acyl-carrier-protein] synthetase  (n-C16:0), EC 6.2.1.20
   Acyl carrier protein + ATP + Hexadecanoate (n-C16:0) -> AMP + Palmitoyl-ACP (n-C16:0ACP) + Diphosphate  (cytosol)
   Genes: WP_070195476.1 or WP_070195911.1

29. Acyl-[acyl-carrier-protein] synthetase  (n-C16:1)
   Acyl carrier protein + ATP + Hexadecenoate (n-C16:1) -> AMP + Cis-hexadec-9-enoyl-[acyl-carrier protein] (n-C16:1) + Diphosphate  (cytosol)
   Genes: WP_070195476.1 or WP_070195911.1

30. Acyl-[acyl-carrier-protein] synthetase  (n-C18:1)
   Acyl carrier protein + ATP + Octadecenoate (n-C18:1) -> AMP + Cis-octadec-11-enoyl-[acyl-carrier protein] (n-C18:1) + Diphosphate  (cytosol)
   Genes: WP_070195476.1 or WP_070195911.1

31. Acyl-[acyl-carrier-protein] synthetase  (n-C18:0), EC 6.2.1.20
   Acyl carrier protein + ATP + Octadecanoate (n-C18:0) -> AMP + Octadecanoyl-ACP (n-C18:0ACP) + Diphosphate  (cytosol)
   Genes: WP_070195476.1 or WP_070195911.1

32. Acyl-[acyl-carrier-protein] synthetase  (n-C12:0), EC 6.2.1.
   Acyl carrier protein + ATP + Dodecanoate (n-C12:0) -> AMP + Dodecanoyl-ACP (n-C12:0ACP) + Diphosphate  (cytosol)
   Genes: WP_070195476.1 or WP_070195911.1

33. 3-oxoacyl-[acyl-carrier-protein] synthase (n-C14:0), EC 2.3.1.86
   Dodecanoyl-ACP (n-C12:0ACP) + H+ + Malonyl-[acyl-carrier protein] -> 3-Oxotetradecanoyl-[acyl-carrier protein] + Acyl carrier protein + CO2  (cytosol)
   Genes: WP_070194818.1 or WP_070196665.1 or WP_070196983.1

34. 3-oxoacyl-[acyl-carrier-protein] reductase (n-C14:0), EC 2.3.1.86
   3-Oxotetradecanoyl-[acyl-carrier protein] + H+ + NADPH <-> (R)-3-Hydroxytetradecanoyl-[acyl-carrier protein] + NADP+  (cytosol)
   Genes: WP_070195620.1 or WP_070198773.1 or WP_070199077.1 or WP_079166139.1

35. Acyl-[acyl-carrier-protein] synthetase  (n-C10:0), EC 6.2.1.20
   Acyl carrier protein + ATP + Decanoate (n-C10:0) -> AMP + Decanoyl-ACP (n-C10:0ACP) + Diphosphate  (cytosol)
   Genes: WP_070195476.1 or WP_070195911.1

36. 3-oxoacyl-[acyl-carrier-protein] synthase (n-C12:0), EC 2.3.1.86
   Decanoyl-ACP (n-C10:0ACP) + H+ + Malonyl-[acyl-carrier protein] -> 3-Oxododecanoyl-[acyl-carrier protein] + Acyl carrier protein + CO2  (cytosol)
   Genes: WP_070194818.1 or WP_070196665.1 or WP_070196983.1

37. 3-oxoacyl-[acyl-carrier-protein] reductase (n-C12:0), EC 2.3.1.86
   3-Oxododecanoyl-[acyl-carrier protein] + H+ + NADPH <-> (R)-3-Hydroxydodecanoyl-[acyl-carrier protein] + NADP+  (cytosol)
   Genes: WP_070195620.1 or WP_070198773.1 or WP_070199077.1 or WP_079166139.1

38. Acyl-[acyl-carrier-protein] synthetase  (n-C8:0), EC 6.2.1.
   Acyl carrier protein + ATP + Octanoate (n-C8:0) -> AMP + Octanoyl-ACP (n-C8:0ACP) + Diphosphate  (cytosol)
   Genes: WP_070195476.1 or WP_070195911.1

39. 3-oxoacyl-[acyl-carrier-protein] synthase (n-C10:0), EC 2.3.1.86
   H+ + Malonyl-[acyl-carrier protein] + Octanoyl-ACP (n-C8:0ACP) -> 3-Oxodecanoyl-[acyl-carrier protein] + Acyl carrier protein + CO2  (cytosol)
   Genes: WP_070194818.1 or WP_070196665.1 or WP_070196983.1

40. 3-oxoacyl-[acyl-carrier-protein] reductase (n-C10:0), EC 2.3.1.86
   3-Oxodecanoyl-[acyl-carrier protein] + H+ + NADPH <-> (R)-3-Hydroxydecanoyl-[acyl-carrier protein] + NADP+  (cytosol)
   Genes: WP_070195620.1 or WP_070198773.1 or WP_070199077.1 or WP_079166139.1

41. 3-hydroxyacyl-[acyl-carrier-protein] dehydratase (n-C10:0), EC 4.2.1.59
   (R)-3-Hydroxydecanoyl-[acyl-carrier protein] -> H2O + Trans-Dec-2-enoyl-[acyl-carrier protein]  (cytosol)

42. Trans-2-decenoyl-ACP isomerase
   Trans-Dec-2-enoyl-[acyl-carrier protein] <-> Cis-dec-3-enoyl-[acyl-carrier protein] (n-C10:1)  (cytosol)

43. 3-oxoacyl-[acyl-carrier-protein] synthase (n-C12:1), EC 2.3.1.41
   Cis-dec-3-enoyl-[acyl-carrier protein] (n-C10:1) + H+ + Malonyl-[acyl-carrier protein] -> 3-oxo-cis-dodec-5-enoyl-[acyl-carrier protein] + Acyl carrier protein + CO2  (cytosol)
   Genes: WP_070194818.1 or WP_070196665.1

44. 3-oxoacyl-[acyl-carrier-protein] reductase (n-C12:1), EC 1.1.1.100
   3-oxo-cis-dodec-5-enoyl-[acyl-carrier protein] + H+ + NADPH -> (R)-3-hydroxy-cis-dodec-5-enoyl-[acyl-carrier protein] + NADP+  (cytosol)
   Genes: WP_070195620.1 or WP_070198773.1 or WP_070199077.1 or WP_079166139.1

45. 3-hydroxyacyl-[acyl-carrier-protein] dehydratase (n-C12:1), EC 4.2.1.61
   (R)-3-hydroxy-cis-dodec-5-enoyl-[acyl-carrier protein] -> H2O + Trans-3-cis-5-dodecenoyl-[acyl-carrier protein]  (cytosol)

46. Enoyl-[acyl-carrier-protein] reductase (NADPH) (n-C12:1), EC 1.3.1.10
   H+ + NADPH + Trans-3-cis-5-dodecenoyl-[acyl-carrier protein] -> Cis-dodec-5-enoyl-[acyl-carrier protein] (n-C12:1) + NADP+  (cytosol)

47. 3-oxoacyl-[acyl-carrier-protein] synthase (n-C14:1), EC 2.3.1.41
   Cis-dodec-5-enoyl-[acyl-carrier protein] (n-C12:1) + H+ + Malonyl-[acyl-carrier protein] -> 3-oxo-cis-myristol-7-eoyl-[acyl-carrier protein] + Acyl carrier protein + CO2  (cytosol)
   Genes: WP_070194818.1 or WP_070196665.1

48. 3-oxoacyl-[acyl-carrier-protein] reductase (n-C14:1), EC 1.1.1.100
   3-oxo-cis-myristol-7-eoyl-[acyl-carrier protein] + H+ + NADPH -> (R)-3-hydroxy-cis-myristol-7-eoyl-[acyl-carrier protein] + NADP+  (cytosol)
   Genes: WP_070195620.1 or WP_070198773.1 or WP_070199077.1 or WP_079166139.1

49. 3-hydroxyacyl-[acyl-carrier-protein] dehydratase (n-C14:1), EC 4.2.1.61
   (R)-3-hydroxy-cis-myristol-7-eoyl-[acyl-carrier protein] -> H2O + Trans-3-cis-7-myristoleoyl-[acyl-carrier protein]  (cytosol)

50. Enoyl-[acyl-carrier-protein] reductase (NADH) (n-C14:1), EC 1.3.1.9
   H+ + NADH + Trans-3-cis-7-myristoleoyl-[acyl-carrier protein] -> NAD+ + Cis-tetradec-7-enoyl-[acyl-carrier protein] (n-C14:1)  (cytosol)

51. Enoyl-[acyl-carrier-protein] reductase (NADPH) (n-C4:0), EC 2.3.1.86
   But-2-enoyl-[acyl-carrier protein] + H+ + NADPH -> Butyryl-ACP (n-C4:0ACP) + NADP+  (cytosol)

52. D-alanine-D-alanine ligase (reversible), EC 6.3.2.4
   2 D-Alanine + ATP <-> ADP + D-Alanyl-D-alanine + H+ + Phosphate  (cytosol)
   Genes: WP_070199017.1

53. UDP-N-acetylmuramoyl-L-alanyl-D-glutamyl-meso-2,6-diaminopimeloyl-D-alanyl-D-alanine synthetase, EC 6.3.2.10
   D-Alanyl-D-alanine + ATP + UDP-N-acetylmuramoyl-L-alanyl-D-gamma-glutamyl-meso-2,6-diaminopimelate -> ADP + H+ + Phosphate + UDP-N-acetylmuramoyl-L-alanyl-D-glutamyl-meso-2,6-diaminopimeloyl-D-alanyl-D-alanine  (cytosol)
   Genes: WP_070197439.1

54. Phospho-N-acetylmuramoyl-pentapeptide-transferase (meso-2,6-diaminopimelate), EC 2.7.8.13
   Undecaprenyl phosphate + UDP-N-acetylmuramoyl-L-alanyl-D-glutamyl-meso-2,6-diaminopimeloyl-D-alanyl-D-alanine -> Undecaprenyl-diphospho-N-acetylmuramoyl-L-alanyl-D-glutamyl-meso-2,6-diaminopimeloyl-D-alanyl-D-alanine + UMP  (cytosol)
   Genes: WP_070197438.1

55. UDP-N-acetylglucosamine-N-acetylmuramyl-(pentapeptide)pyrophosphoryl-undecaprenol N-acetylglucosamine transferase, EC 2.4.1.227
   UDP-N-acetyl-D-glucosamine + Undecaprenyl-diphospho-N-acetylmuramoyl-L-alanyl-D-glutamyl-meso-2,6-diaminopimeloyl-D-alanyl-D-alanine -> H+ + Undecaprenyl-diphospho-N-acetylmuramoyl-(N-acetylglucosamine)-L-ala-D-glu-meso-2,6-diaminopimeloyl-D-ala-D-ala + UDP  (cytosol)
   Genes: WP_070197644.1

56. PBP substrate translocator
   Undecaprenyl-diphospho-N-acetylmuramoyl-(N-acetylglucosamine)-L-ala-D-glu-meso-2,6-diaminopimeloyl-D-ala-D-ala [cytosol] <-> Undecaprenyl-diphospho-N-acetylmuramoyl-(N-acetylglucosamine)-L-ala-D-glu-meso-2,6-diaminopimeloyl-D-ala-D-ala [extracellular space]
   Genes: WP_070199062.1

57. Murein polymerizing transglycosylase 2 (three linked units)
   Two linked disacharide pentapeptide murein units (uncrosslinked, middle of chain) + Undecaprenyl-diphospho-N-acetylmuramoyl-(N-acetylglucosamine)-L-ala-D-glu-meso-2,6-diaminopimeloyl-D-ala-D-ala -> H+ + Three linked disacharide pentapeptide murein units (uncrosslinked, middle of chain) + Undecaprenyl diphosphate  (extracellular space)
   Genes: WP_079166637.1

58. Murein crosslinking transpeptidase 1A:(A2pm->D-ala) (periplasm)
   Three linked disacharide pentapeptide murein units (uncrosslinked, middle of chain) -> 2 D-Alanine + Three disacharide linked murein units (pentapeptide crosslinked tetrapeptide (A2pm->D-ala) tetrapeptide corsslinked tetrapeptide (A2pm->D-ala)) (middle of chain)  (extracellular space)
   Genes: WP_079166637.1

59. Murein D,D-carboxypeptidase (murein5px4px4p) (periplasm), EC 3.4.16.4
   H2O + Three disacharide linked murein units (pentapeptide crosslinked tetrapeptide (A2pm->D-ala) tetrapeptide corsslinked tetrapeptide (A2pm->D-ala)) (middle of chain) -> D-Alanine + Three disacharide linked murein units (tetrapeptide crosslinked tetrapeptide (A2pm->D-ala) & tetrapeptide corsslinked tetrapeptide (A2pm->D-ala)) (middle of chain)  (extracellular space)
   Genes: WP_070198826.1

60. Murein polymerizing transglycosylase
   2 Undecaprenyl-diphospho-N-acetylmuramoyl-(N-acetylglucosamine)-L-ala-D-glu-meso-2,6-diaminopimeloyl-D-ala-D-ala -> 2 H+ + Two linked disacharide pentapeptide murein units (uncrosslinked, middle of chain) + 2 Undecaprenyl diphosphate  (extracellular space)
   Genes: WP_079166637.1

61. Murein crosslinking transpeptidase 1A:(A2pm->D-ala) (periplasm)
   Two linked disacharide pentapeptide murein units (uncrosslinked, middle of chain) -> D-Alanine + Two disacharide linked murein units, pentapeptide crosslinked tetrapeptide (A2pm->D-ala) (middle of chain)  (extracellular space)
   Genes: WP_079166637.1

62. Murein D,D-carboxypeptidase (murein5px4p) (periplasm), EC 3.4.16.4
   H2O + Two disacharide linked murein units, pentapeptide crosslinked tetrapeptide (A2pm->D-ala) (middle of chain) -> D-Alanine + Two disacharide linked murein units, tetrapeptide corsslinked tetrapeptide (A2pm->D-ala) (middle of chain)  (extracellular space)
   Genes: WP_070198826.1

63. Murein crosslinking transpeptidase 1B:(A2pm->A2pm) (periplasm)
   Two linked disacharide pentapeptide murein units (uncrosslinked, middle of chain) -> D-Alanyl-D-alanine + Two disacharide linked murein units, pentapeptide corsslinked tripeptide (A2pm->A2pm) (middle of chain)  (extracellular space)
   Genes: WP_079166637.1

64. Murein D,D-carboxypeptidase (murein5p5p) (periplasm), EC 3.4.16.4
   H2O + Two linked disacharide pentapeptide murein units (uncrosslinked, middle of chain) -> D-Alanine + Two linked disacharide pentapeptide and tetrapeptide murein units (uncrosslinked, middle of chain)  (extracellular space)
   Genes: WP_070198826.1

65. Murein D,D-carboxypeptidase (murein5p4p) (periplasm), EC 3.4.16.4
   H2O + Two linked disacharide pentapeptide and tetrapeptide murein units (uncrosslinked, middle of chain) -> D-Alanine + Two linked disacharide tetrapeptide murein units (uncrosslinked, middle of chain)  (extracellular space)
   Genes: WP_070198826.1

66. Fatty-acid-CoA ligase (decanoate transport via vectoral Co-A coupling)
   ATP [cytosol] + CoA [cytosol] + Decanoate (n-C10:0) [periplasm] + H+ [periplasm] -> AMP [cytosol] + Decanoyl-CoA (n-C10:0CoA) [cytosol] + H+ [cytosol] + Diphosphate [cytosol]
   Genes: WP_070194836.1 or WP_070195622.1 or WP_070195633.1 or WP_070195911.1 or WP_070198420.1

67. Fatty-acid-CoA thioesterase (decanoate), EC 3.1.2.2
   Decanoyl-CoA (n-C10:0CoA) + H2O -> CoA + Decanoate (n-C10:0) + H+  (cytosol)
   Genes: WP_070197944.1

68. Fatty-acid-CoA ligase (dodecanoate transport via vectoral Co-A coupling)
   ATP [cytosol] + CoA [cytosol] + Dodecanoate (n-C12:0) [periplasm] + H+ [periplasm] -> AMP [cytosol] + Dodecanoyl-CoA (n-C12:0CoA) [cytosol] + H+ [cytosol] + Diphosphate [cytosol]
   Genes: WP_070194836.1 or WP_070195622.1 or WP_070195633.1 or WP_070195911.1 or WP_070198420.1

69. Fatty-acid-CoA thioesterase (dodecanoate), EC 3.1.2.2
   Dodecanoyl-CoA (n-C12:0CoA) + H2O -> CoA + Dodecanoate (n-C12:0) + H+  (cytosol)
   Genes: WP_070197944.1

70. Fatty-acid-CoA ligase (tetradecanoate transport via vectoral Co-A coupling)
   ATP [cytosol] + CoA [cytosol] + H+ [periplasm] + Tetradecanoate (n-C14:0) [periplasm] -> AMP [cytosol] + H+ [cytosol] + Diphosphate [cytosol] + Tetradecanoyl-CoA (n-C14:0CoA) [cytosol]
   Genes: WP_070194836.1 or WP_070195622.1 or WP_070195633.1 or WP_070195911.1 or WP_070198420.1

71. Fatty-acid-CoA thioesterase (tetradecanoate), EC 3.1.2.2
   H2O + Tetradecanoyl-CoA (n-C14:0CoA) -> CoA + H+ + Tetradecanoate (n-C14:0)  (cytosol)
   Genes: WP_070195024.1 or WP_070197944.1

72. Fatty-acid-CoA ligase (tetradecenoate transport via vectoral Co-A coupling)
   ATP [cytosol] + CoA [cytosol] + H+ [periplasm] + Tetradecenoate (n-C14:1) [periplasm] -> AMP [cytosol] + H+ [cytosol] + Diphosphate [cytosol] + Tetradecenoyl-CoA (n-C14:1CoA) [cytosol]
   Genes: WP_070194836.1 or WP_070195622.1 or WP_070195633.1 or WP_070195911.1 or WP_070198420.1

73. Fatty-acid-CoA thioesterase (tetradecenoate)
   H2O + Tetradecenoyl-CoA (n-C14:1CoA) -> CoA + H+ + Tetradecenoate (n-C14:1)  (cytosol)
   Genes: WP_070197944.1

74. Fatty-acid-CoA ligase (hexadecanoate transport via vectoral Co-A coupling)
   ATP [cytosol] + CoA [cytosol] + H+ [periplasm] + Hexadecanoate (n-C16:0) [periplasm] -> AMP [cytosol] + H+ [cytosol] + Palmitoyl-CoA (n-C16:0CoA) [cytosol] + Diphosphate [cytosol]
   Genes: WP_070194836.1 or WP_070195622.1 or WP_070195633.1 or WP_070195911.1 or WP_070198420.1

75. Fatty-acid-CoA thioesterase (hexadecanoate), EC 3.1.2.22
   H2O + Palmitoyl-CoA (n-C16:0CoA) -> CoA + H+ + Hexadecanoate (n-C16:0)  (cytosol)
   Genes: WP_070195024.1 or WP_070197944.1

76. Fatty-acid-CoA ligase (hexadecenoate transport via vectoral Co-A coupling)
   ATP [cytosol] + CoA [cytosol] + H+ [periplasm] + Hexadecenoate (n-C16:1) [periplasm] -> AMP [cytosol] + H+ [cytosol] + Hexadecenoyl-CoA (n-C16:1CoA) [cytosol] + Diphosphate [cytosol]
   Genes: WP_070194836.1 or WP_070195622.1 or WP_070195633.1 or WP_070195911.1 or WP_070198420.1

77. Fatty-acid-CoA thioesterase (hexadecenoate)
   H2O + Hexadecenoyl-CoA (n-C16:1CoA) -> CoA + H+ + Hexadecenoate (n-C16:1)  (cytosol)
   Genes: WP_070195024.1 or WP_070197944.1

78. Fatty-acid-CoA ligase (octadecanoate transport via vectoral Co-A coupling)
   ATP [cytosol] + CoA [cytosol] + H+ [periplasm] + Octadecanoate (n-C18:0) [periplasm] -> AMP [cytosol] + H+ [cytosol] + Diphosphate [cytosol] + Stearoyl-CoA (n-C18:0CoA) [cytosol]
   Genes: WP_070194836.1 or WP_070195622.1 or WP_070195633.1 or WP_070195911.1 or WP_070198420.1

79. Fatty-acid-CoA thioesterase (octadecanoate), EC 3.1.2.2
   H2O + Stearoyl-CoA (n-C18:0CoA) -> CoA + H+ + Octadecanoate (n-C18:0)  (cytosol)
   Genes: WP_070197944.1

80. Fatty-acid-CoA ligase (octadecenoate transport via vectoral Co-A coupling)
   ATP [cytosol] + CoA [cytosol] + H+ [periplasm] + Octadecenoate (n-C18:1) [periplasm] -> AMP [cytosol] + H+ [cytosol] + Octadecenoyl-CoA (n-C18:1CoA) [cytosol] + Diphosphate [cytosol]
   Genes: WP_070194836.1 or WP_070195622.1 or WP_070195633.1 or WP_070195911.1 or WP_070198420.1

81. Fatty-acid-CoA thioesterase (octadecenoate)
   H2O + Octadecenoyl-CoA (n-C18:1CoA) -> CoA + H+ + Octadecenoate (n-C18:1)  (cytosol)
   Genes: WP_070197944.1

82. Fatty-acid-CoA ligase (hexanoate transport via vectoral Co-A coupling)
   ATP [cytosol] + CoA [cytosol] + H+ [periplasm] + Hexanoate (n-C6:0) [periplasm] -> AMP [cytosol] + H+ [cytosol] + Hexanoyl-CoA (n-C6:0CoA) [cytosol] + Diphosphate [cytosol]
   Genes: WP_070194836.1 or WP_070195622.1 or WP_070195633.1 or WP_070195911.1 or WP_070198420.1

83. Fatty-acid-CoA thioesterase (hexanoate)
   H2O + Hexanoyl-CoA (n-C6:0CoA) -> CoA + H+ + Hexanoate (n-C6:0)  (cytosol)
   Genes: WP_070197944.1

84. Fatty-acid-CoA ligase (octanoate transport via vectoral Co-A coupling)
   ATP [cytosol] + CoA [cytosol] + H+ [periplasm] + Octanoate (n-C8:0) [periplasm] -> AMP [cytosol] + H+ [cytosol] + Octanoyl-CoA (n-C8:0CoA) [cytosol] + Diphosphate [cytosol]
   Genes: WP_070194836.1 or WP_070195622.1 or WP_070195633.1 or WP_070195911.1 or WP_070198420.1

85. Fatty-acid-CoA thioesterase (octanoate)
   H2O + Octanoyl-CoA (n-C8:0CoA) -> CoA + H+ + Octanoate (n-C8:0)  (cytosol)
   Genes: WP_070197944.1

86. Glucosamine-1-phosphate N-acetyltransferase, EC 2.3.1.157
   Acetyl-CoA + D-Glucosamine 1-phosphate -> N-Acetyl-D-glucosamine 1-phosphate + CoA + H+  (cytosol)
   Genes: WP_070195124.1 or WP_070196289.1

87. UDP-N-acetylglucosamine diphosphorylase, EC 2.7.7.23
   N-Acetyl-D-glucosamine 1-phosphate + H+ + UTP -> Diphosphate + UDP-N-acetyl-D-glucosamine  (cytosol)
   Genes: WP_070195124.1 or WP_070196289.1

88. UDP-N-acetylglucosamine 1-carboxyvinyltransferase, EC 2.5.1.7
   Phosphoenolpyruvate + UDP-N-acetyl-D-glucosamine -> Phosphate + UDP-N-acetyl-3-O-(1-carboxyvinyl)-D-glucosamine  (cytosol)
   Genes: WP_070195578.1 or WP_070196908.1

89. UDP-N-acetylenolpyruvoylglucosamine reductase, EC 1.3.1.98
   H+ + NADPH + UDP-N-acetyl-3-O-(1-carboxyvinyl)-D-glucosamine -> NADP+ + UDP-N-acetylmuramate  (cytosol)
   Genes: WP_070196506.1

90. UDP-N-acetylmuramoyl-L-alanine synthetase, EC 6.3.2.8
   L-Alanine + ATP + UDP-N-acetylmuramate -> ADP + H+ + Phosphate + UDP-N-acetylmuramoyl-L-alanine  (cytosol)
   Genes: WP_079166348.1

91. UDP-N-acetylmuramoyl-L-alanyl-D-glutamate synthetase, EC 6.3.2.9
   ATP + D-Glutamate + UDP-N-acetylmuramoyl-L-alanine -> ADP + H+ + Phosphate + UDP-N-acetylmuramoyl-L-alanyl-D-glutamate  (cytosol)
   Genes: WP_079166662.1

92. UDP-N-acetylmuramoyl-L-alanyl-D-glutamyl-meso-2,6-diaminopimelate synthetase, EC 6.3.2.13
   Meso-2,6-Diaminoheptanedioate + ATP + UDP-N-acetylmuramoyl-L-alanyl-D-glutamate -> ADP + H+ + Phosphate + UDP-N-acetylmuramoyl-L-alanyl-D-gamma-glutamyl-meso-2,6-diaminopimelate  (cytosol)
   Genes: WP_070197440.1 or WP_070199120.1

93. Alpha-D-glucose cytidylyltransferase, EC 2.7.7.33
   CTP + D-Glucose 1-phosphate + H+ <-> Diphosphate + CDP-glucose  (cytosol)

94. CDP glucose 4 6 dehydratase, EC 4.2.1.45
   CDP-glucose -> H2O + CDP-4-dehydro-6-deoxy-D-glucose  (cytosol)

95. CDP 4 dehydro 6 deoxyglucose reductase
   H+ + NADH + CDP-4-dehydro-6-deoxy-D-glucose -> H2O + NAD+ + CDP-4-dehydro-3-6-dideoxy-D-glucose  (cytosol)

96. CDP abequose synthase
   H+ + NADH + CDP-4-dehydro-3-6-dideoxy-D-glucose -> NAD+ + CDP-abequose  (cytosol)

97. Abequosyl transferase
   CDP-abequose + Undecaprenyl diphosphate galactose-rhamnose-mannose -> CDP + H+ + Undecaprenyl diphosphate galactose-rhamnose-mannose-abequose  (cytosol)

98. O-antigen Acetyl-Transferase
   Acetyl-CoA + Undecaprenyl diphosphate galactose-rhamnose-mannose-abequose -> CoA + Undecaprenyl diphosphate galactose-rhamnose-mannose-abequose-acetyl  (cytosol)

99. Glucose-1-phosphate thymidylyltransferase, EC 2.7.7.24
   DTTP + D-Glucose 1-phosphate + H+ -> DTDPglucose + Diphosphate  (cytosol)
   Genes: WP_070197017.1

100. DTDPglucose 4,6-dehydratase, EC 4.2.1.46
   DTDPglucose -> DTDP-4-dehydro-6-deoxy-D-glucose + H2O  (cytosol)
   Genes: WP_070198704.1 or WP_079166653.1

101. DTDP-4-dehydrorhamnose 3,5-epimerase, EC 5.1.3.13
   DTDP-4-dehydro-6-deoxy-D-glucose -> DTDP-4-dehydro-6-deoxy-L-mannose  (cytosol)

102. DTDP-4-dehydrorhamnose reductase, EC 1.1.1.133
   DTDP-4-dehydro-6-deoxy-L-mannose + H+ + NADPH -> DTDP-L-rhamnose + NADP+  (cytosol)

103. Rhamnosyl transferase
   DTDP-L-rhamnose + Undecaprenyl diphosphate galactose -> DTDP + H+ + Undecaprenyl diphosphate galactose-rhamnose  (cytosol)

104. Mannosyl transferase
   GDP-D-mannose + Undecaprenyl diphosphate galactose-rhamnose -> GDP + H+ + Undecaprenyl diphosphate galactose-rhamnose-mannose  (cytosol)

105. UTP-glucose-1-phosphate uridylyltransferase (irreversible), EC 2.7.7.9
   D-Glucose 1-phosphate + H+ + UTP -> Diphosphate + UDPglucose  (cytosol)
   Genes: WP_070195219.1 or WP_070198752.1

106. UDPglucose 6-dehydrogenase, EC 1.1.1.22
   H2O + 2 NAD+ + UDPglucose -> 3 H+ + 2 NADH + UDP-D-glucuronate  (cytosol)
   Genes: WP_070195017.1 or WP_070196597.1

107. Glutamine-fructose-6-phosphate transaminase, EC 2.6.1.16
   D-Fructose 6-phosphate + L-Glutamine -> D-Glucosamine 6-phosphate + L-Glutamate  (cytosol)
   Genes: WP_070194648.1 or WP_070195391.1 or WP_070196563.1 or WP_070197199.1

108. Glutamate racemase, EC 5.1.1.3
   D-Glutamate <-> L-Glutamate  (cytosol)
   Genes: WP_070198114.1

109. Mannose-1-phosphate guanylyltransferase (GDP), EC 2.7.7.22
   GDP + H+ + D-Mannose 1-phosphate -> GDP-D-mannose + Phosphate  (cytosol)
   Genes: WP_070195032.1

110. GDP-mannose mannosyl hydrolase
   GDP-D-mannose + H2O -> GDP + H+ + D-Mannose  (cytosol)

111. Murein D,D-carboxypeptidase (murein5p3p) (periplasm), EC 3.4.16.4
   H2O + Two linked disacharide pentapeptide and tripeptide murein units (uncrosslinked, middle of chain) -> D-Alanine + Two linked disacharide tetrapeptide and tripeptide murein units (uncrosslinked, middle of chain)  (extracellular space)
   Genes: WP_070198826.1

112. Myo-inositol 1-phosphatase, EC 3.1.3.25
   H2O + 1D-myo-Inositol 1-phosphate -> Myo-Inositol + Phosphate  (cytosol)
   Genes: WP_070194708.1 or WP_070195695.1 or WP_070196120.1

113. Undecaprenyl-diphosphatase
   H2O + Undecaprenyl diphosphate -> H+ + Phosphate + Undecaprenyl phosphate  (cytosol)
   Genes: WP_070194581.1 or WP_070199084.1

114. Undecaprenol-phosphate galactosephosphotransferase
   2 H+ + Undecaprenyl phosphate + UDPgalactose -> UMP + Undecaprenyl diphosphate galactose  (cytosol)

Genes: WP_070195620.1, WP_070198773.1, WP_070199077.1, WP_079166139.1, WP_070194818.1, WP_070196665.1, WP_070196983.1, WP_070195476.1, WP_070195911.1, WP_070199017.1, WP_070197944.1, WP_070195024.1, WP_070194836.1, WP_070195622.1, WP_070195633.1, WP_070198420.1, WP_070195124.1, WP_070196289.1, WP_070197017.1, WP_070195219.1, WP_070198752.1, WP_070194648.1, WP_070195391.1, WP_070196563.1, WP_070197199.1, WP_070198114.1, WP_070195032.1, WP_079166637.1, WP_070198826.1, WP_070194708.1, WP_070195695.1, WP_070196120.1, WP_070197438.1, WP_070198704.1, WP_079166653.1, WP_070197440.1, WP_070199120.1, WP_070199062.1, WP_070195578.1, WP_070196908.1, WP_070197644.1, WP_079166662.1, WP_079166348.1, WP_070196506.1, WP_070194581.1, WP_070199084.1, WP_070195017.1, WP_070196597.1, WP_070197439.1